Organism: Manihot esculenta
Source: MapMan bin assignment (MapMan store resource 540)

Genes assigned to this bin (2):
- LOC110615242 (3-phosphoshikimate 1-carboxyvinyltransferase 2)
- LOC110616115 (3-phosphoshikimate 1-carboxyvinyltransferase 2)

MapMan bin: Amino acid metabolism > shikimate group amino acid biosynthesis > shikimate pathway > 5-enolpyruvyl-shikimate 3-phosphate (EPSP) synthase
Identifier: 4.5.1.5
Parent bin: Amino acid metabolism > shikimate group amino acid biosynthesis > shikimate pathway
